putrescine biosynthesis III

Organism: Boechera stricta
Source: BstrictaCyc enzyme list, placed on PMN pathways by enzyme name (computationally predicted pathway/genome database)

Identifier: PWY-46
Synonyms: ODC pathway
Pathway class: Putrescine Biosynthesis
Part of: superpathway of polyamine biosynthesis II
Linked pathways: putrescine -> spermidine biosynthesis I
Evidence in the reference record: experimental

Summary (from the reference record of this pathway):
General Backround The polyamines (the most common of which are putrescine, spermidine, and spermine) are a group of positively charged organic polycations that are involved in many biological processes, including binding to nucleic acids, stabilizing membranes, and stimulating several enzymes [PMID 3157043, 4873311, 1409623, 2185470]. While it is clear that polyamines are essential for normal cell growth, we still do not fully understand their specific molecular functions in vivo [PMID 3157043]. putrescine and spermidine are found in all life forms, and spermine is found mostly in eukaryotes. putrescine can be formed either directly from L-ornithine by ornithine decarboxylase (ODC) (see putrescine biosynthesis III) or indirectly from L-arginine by arginine decarboxylase (ADC) (see putrescine biosynthesis I and putrescine biosynthesis II). While the ODC pathway was considered the only mammalian pathway for polyamine biosynthesis, recently the presence of the ADC pathway in mammals has been demonstrated [PMID 11804860, 14738999]. In higher plants the presence of both pathways has been known for some time [PMID 11537482]. In bacteria, both pathways are common, and are often found side by side in the same organism [PMID 3157043]. About This Pathway In the ODC pathway putrescine is generated in a single reaction from L-ornithine by the enzyme ornithine decarboxylase. L-ornithine can be decarboxylated into putrescine for two purposes - either anabolically, for the generation of putrescine as a polyamine on its own, or as a precursor of spermidine, or catabolically, as a carbon and nitrogen source. Catabolic L-ornithine degradation is illustrated in the pathway superpathway of ornithine degradation. Enteric bacteria possess two forms of ornithine decarboxylase, a biosynthetic (or constitutive) form (for example, ornithine decarboxylase, biosynthetic), apparently present in all strains of Escherichia coli, and a biodegradative (or inducible) form (for example, ornithine decarboxylase, degradative), which is present in only some strains of Escherichia coli [PMID 3157043, 1939141]. Other organisms, such as Pseudomonas aeruginosa appear to have only a single ornithine decarboxylase, which is regulated in a complex manner to ensure proper expression for both polyamine biosynthesis and catabolism. Biosynthetic ornithine decarboxylase is inhibited by both putrescine and spermidine, and is activated by GTP and other nucleotides [PMID 4370496]. A synthetic compound, difluoromethylornithine, is a very potent mechanism-based (suicide) irreversible inhibitor of most ornithine decarboxylases, which has attracted much attention [PMID 6421528]. Interestingly, the Escherichia coli K-12 enzyme is completely immune to this inhibitor [PMID 6800359]. The formation of putrescine by the catalytic action of ornithine decarboxylase in Saccharomyces cerevisiae has been determined utilizing null mutants of the encoding gene (Δspe1) which are unable to grow but can be rescued by addition of polyamines to the growth medium [PMID 7929015, 7492339]. The regulation of the ornithine decarboxylase activity in yeast has been proposed to occur via an antizyme-like mechanism which controls the degradation of the enzyme [PMID 11535806].

Reaction steps:
1. H2O + L-arginine => urea + L-ornithine (EC 3.5.3.1; ARGINASE-RXN)
   enzyme: arginase, encoded by Bostr.9686s0015
2. L-ornithine + H+ => putrescine + CO2 (EC 4.1.1.17; ORNDECARBOX-RXN)
   no enzyme is linked to this step in the database

Genes (1): Bostr.9686s0015
